Ethanolamine degradation in Anaerosporobacter mobilis DSM 15930

Class: Amine and polyamine degradation. Proteins placed by automatic annotation (unreviewed entries).

Member: ethanolamine ammonia-lyase (EC 4.3.1.7). Genes: eutB (SAMN02746066_03011, A0A1M7L2M1), eutC (SAMN02746066_03010, A0A1M7L347)
  ethanolamine = acetaldehyde + NH4(+) [RHEA:15313]
